RNA biosynthesis > RNA polymerase II-dependent transcription > transcription co-activation > MEDIATOR complex > other components > component MED25
Brassica oleracea, MapMan bin assignment (PLAZA 5.0)

Identifier: 15.3.4.4.5.1
Parent bin: RNA biosynthesis > RNA polymerase II-dependent transcription > transcription co-activation > MEDIATOR complex > other components

Genes assigned to this bin (2):
- BolC3t19582H
- BolC5t31221H
